Spermidine biosynthesis in Candidatus Magnetobacterium bavaricum

Class: Amine and polyamine biosynthesis. Proteins placed by automatic annotation (unreviewed entries).

Sub-pathway: spermidine from putrescine
Step 1 of 1: spermidine synthase (EC 2.5.1.16). Genes: speE (MBAV_003775, A0A0F3GQ18)
  S-adenosyl 3-(methylsulfanyl)propylamine + putrescine = S-methyl-5'-thioadenosine + spermidine + H(+) [RHEA:12721]
